A KEGG organism pathway
Organism: Avibacterium paragallinarum (Prokaryotes > Bacteria > other Gammaproteobacteria > Avibacterium)
Derived from the reference map by orthology, which does not show that the pathway is active here.

## Reaction sequence 1
1) Phosphatidate => CDP-diacylglycerol. CTP + Phosphatidate <=> Diphosphate + CDP-diacylglycerol (R01799, EC 2.7.7.41). Catalysed by phosphatidate cytidylyltransferase: EIA51_01830, EIA51_08705.
2) CDP-diacylglycerol => Phosphatidylserine. CDP-diacylglycerol + L-Serine <=> CMP + Phosphatidylserine (R01800, EC 2.7.8.8). Catalysed by CDP-diacylglycerol---serine O-phosphatidyltransferase: EIA51_10360.
3) Phosphatidylserine => Phosphatidylethanolamine. Phosphatidylserine <=> Phosphatidylethanolamine + CO2 (R02055, EC 4.1.1.65). Catalysed by phosphatidylserine decarboxylase: psd (EIA51_03160).

## Further reactions
  1,2-Diacyl-sn-glycerol => Phosphatidate. ATP + 1,2-Diacyl-sn-glycerol <=> ADP + Phosphatidate (R02240, EC 2.7.1.107). Catalysed by diacylglycerol kinase (ATP): EIA51_01705.
  Phosphatidylcholine => 2-Acyl-sn-glycero-3-phosphocholine. Phosphatidylcholine + H2O <=> 2-Acyl-sn-glycero-3-phosphocholine + Fatty acid (R01316, EC 3.1.1.32). Catalysed by cGAMP-activated phospholipase: EIA51_11325.
  sn-Glycero-3-phosphocholine => sn-Glycerol 3-phosphate + Choline. sn-Glycero-3-phosphocholine + H2O <=> Choline + sn-Glycerol 3-phosphate (R01030, EC 3.1.4.46). Catalysed by glycerophosphoryl diester phosphodiesterase: EIA51_01875, EIA51_03585.
  1-Acyl-sn-glycerol 3-phosphate => Phosphatidate. Phosphatidate + CoA <=> 1-Acyl-sn-glycerol 3-phosphate + Acyl-CoA (R02241, EC 2.3.1.51). Catalysed by 1-acyl-sn-glycerol-3-phosphate acyltransferase: EIA51_03380.
  sn-Glycerol 3-phosphate <=> Glycerone phosphate. sn-Glycerol 3-phosphate + FAD <=> Glycerone phosphate + FADH2 (R00848, EC 1.1.5.3). Catalysed by glycerol-3-phosphate dehydrogenase: EIA51_01885; glycerol-3-phosphate dehydrogenase subunit B: glpB (EIA51_01890); glycerol-3-phosphate dehydrogenase subunit C: glpC (EIA51_01895).
  sn-Glycerol 3-phosphate => 1-Acyl-sn-glycerol 3-phosphate. sn-Glycerol 3-phosphate + Acyl-CoA <=> 1-Acyl-sn-glycerol 3-phosphate + CoA (R00851, EC 2.3.1.15). Catalysed by glycerol-3-phosphate O-acyltransferase: plsB (EIA51_08495).
  sn-Glycerol 3-phosphate => 1-Acyl-sn-glycerol 3-phosphate. Acyl phosphate + sn-Glycerol 3-phosphate <=> 1-Acyl-sn-glycerol 3-phosphate + Orthophosphate (R12241, EC 2.3.1.275). Catalysed by acyl phosphate:glycerol-3-phosphate acyltransferase: plsY (EIA51_01725).
  Phosphatidylserine => 2-Acyl-sn-glycero-3-phosphoserine. Phosphatidylserine + H2O <=> 2-Acyl-sn-glycero-3-phosphoserine + Fatty acid (R04034, EC 3.1.1.32). Catalysed by cGAMP-activated phospholipase: EIA51_11325.
  sn-Glycero-3-phosphoethanolamine => Ethanolamine + sn-Glycerol 3-phosphate. sn-Glycero-3-phosphoethanolamine + H2O <=> Ethanolamine + sn-Glycerol 3-phosphate (R01470, EC 3.1.4.46). Catalysed by glycerophosphoryl diester phosphodiesterase: EIA51_01875, EIA51_03585.
  Phosphatidylethanolamine => 2-Acyl-sn-glycero-3-phosphoethanolamine. Phosphatidylethanolamine + H2O <=> 2-Acyl-sn-glycero-3-phosphoethanolamine + Fatty acid (R02054, EC 3.1.1.32). Catalysed by cGAMP-activated phospholipase: EIA51_11325.
  CDP-diacylglycerol => Phosphatidylglycerophosphate. CDP-diacylglycerol + sn-Glycerol 3-phosphate <=> CMP + Phosphatidylglycerophosphate (R01801, EC 2.7.8.5). Catalysed by CDP-diacylglycerol---glycerol-3-phosphate 3-phosphatidyltransferase: EIA51_07420.
  Phosphatidylglycerophosphate => Phosphatidylglycerol. Phosphatidylglycerophosphate + H2O <=> Phosphatidylglycerol + Orthophosphate (R02029, EC 3.1.3.27). Catalysed by phosphatidylglycerophosphatase A: EIA51_05640; phosphatidylglycerophosphatase B: EIA51_06845.
  Phosphatidylglycerol => Cardiolipin. 2 Phosphatidylglycerol <=> Cardiolipin + Glycerol (R07390, EC 2.7.8.-). Catalysed by cardiolipin synthase A/B: cls (EIA51_06290).

## Other genes on the map
  EIA51_10940: alpha/beta hydrolase [K01048; EC 3.1.1.5]

The pathway described above: Glycerophospholipid metabolism - Avibacterium paragallinarum
KEGG pathway apag00564
Class: Metabolism > Lipid metabolism

## Modules complete in this genome
  Phosphatidylethanolamine (PE) biosynthesis, PA => PS => PE (M00093)
